CTP biosynthesis via de novo pathway in Lactobacillus hominis DSM 23910 = CRBIP 24.179

Class: Pyrimidine metabolism. Proteins placed by automatic annotation (unreviewed entries).

Sub-pathway: UDP from UMP (UMPK route)
Step 1 of 1: UMP kinase (EC 2.7.4.22). Genes: pyrH (BN55_03720, I7JU67)
  UMP + ATP = UDP + ADP [RHEA:24400]

Sub-pathway: CTP from UDP
Step 2 of 2: CTP synthase (glutamine hydrolyzing) (EC 6.3.4.2). Genes: pyrG (BN55_07030, I7JUF8)
  UTP + L-glutamine + ATP + H2O = CTP + L-glutamate + ADP + phosphate + 2 H(+) [RHEA:26426]
  UTP + NH4(+) + ATP = CTP + ADP + phosphate + 2 H(+) [RHEA:16597]
  L-glutamine + H2O = L-glutamate + NH4(+) [RHEA:15889]
